Sulfur metabolism - Rossellomorea aquimaris
KEGG pathway raz00920
Organism: Rossellomorea aquimaris (Prokaryotes > Bacteria > Bacilli > Rossellomorea)
Projected from a reference pathway through KEGG orthologs, so not all of it need apply to this organism.
Class: Metabolism > Energy metabolism

Cysteine biosynthesis, serine => cysteine (module M00021, complete in this genome)
(1) L-Serine => O-Acetyl-L-serine. L-Serine + Acetyl-CoA <=> O-Acetyl-L-serine + CoA (R00586, EC 2.3.1.30). Catalysed by serine O-acetyltransferase: cysE (U9J35_00625), U9J35_20460.
(2) O-Acetyl-L-serine + Hydrogen sulfide => L-Cysteine. O-Acetyl-L-serine + Hydrogen sulfide <=> L-Cysteine + Acetate (R00897, EC 2.5.1.47). Catalysed by cysteine synthase: cysK (U9J35_00455), cysK (U9J35_17970).

Assimilatory sulfate reduction, sulfate => H2S (module M00176, partly present)
(1) Sulfate <=> Adenylyl sulfate. ATP + Sulfate <=> Diphosphate + Adenylyl sulfate (R00529, EC 2.7.7.4). Catalysed by sulfate adenylyltransferase: sat (U9J35_10370), sat (U9J35_12300).
(2) Adenylyl sulfate => 3'-Phosphoadenylyl sulfate. ATP + Adenylyl sulfate <=> ADP + 3'-Phosphoadenylyl sulfate (R00509, EC 2.7.1.25). Catalysed by adenylylsulfate kinase: cysC (U9J35_10360), cysC (U9J35_12295).
(3) 3'-Phosphoadenylyl sulfate => Sulfite. Thioredoxin + 3'-Phosphoadenylyl sulfate <=> Thioredoxin disulfide + Sulfite + Adenosine 3',5'-bisphosphate (R02021, EC 1.8.4.8). Catalysed by phosphoadenosine phosphosulfate reductase: U9J35_12310.
(4) Sulfite <=> Hydrogen sulfide. Reaction R00858 or R00859. No gene is listed for this step.

Further reactions
  3'-Phosphoadenylyl sulfate => Adenylyl sulfate. 3'-Phosphoadenylyl sulfate + H2O <=> Adenylyl sulfate + Orthophosphate (R00508, EC 3.1.3.7). Catalysed by 3'(2'), 5'-bisphosphate nucleotidase: cysQ (U9J35_10355); bifunctional oligoribonuclease and PAP phosphatase NrnA: U9J35_17215.
  O-Succinyl-L-homoserine + Hydrogen sulfide => Succinate + L-Homocysteine. O-Succinyl-L-homoserine + Hydrogen sulfide <=> L-Homocysteine + Succinate (R01288, EC 2.5.1.48). Catalysed by cystathionine gamma-synthase: U9J35_10735.
  L-Homocysteine => Hydrogen sulfide. L-Homocysteine + H2O <=> Hydrogen sulfide + Ammonia + 2-Oxobutanoate (R01283, EC 4.4.1.2). Catalysed by cystathionine gamma-lyase / homocysteine desulfhydrase: U9J35_15730.
  Thiosulfate => Sulfite. Thiosulfate + Cyanide ion <=> Sulfite + Thiocyanate (R01931, EC 2.8.1.1). Catalysed by thiosulfate/3-mercaptopyruvate sulfurtransferase: U9J35_13890.
  L-Homoserine => O-Succinyl-L-homoserine. Succinyl-CoA + L-Homoserine <=> CoA + O-Succinyl-L-homoserine (R01777, EC 2.3.1.46). Catalysed by homoserine O-acetyltransferase/O-succinyltransferase: U9J35_19955.

Other genes on the map
  U9J35_20360: aliphatic sulfonate ABC transporter substrate-binding protein [K15553]
  U9J35_20355: ABC transporter permease [K15554]
  U9J35_20350: ABC transporter ATP-binding protein [K15555; EC 7.6.2.14]

Modules complete in this genome
  Cysteine biosynthesis, serine => cysteine (M00021)
